Clusters of the STRING functional association network
Organism: Actinomadura madurae
Each line gives the genes, then the name.

SFN65941.1 (Aldo/keto reductase); SFN67635.1 (Predicted oxidoreductase); SFP23173.1 (Predicted oxidoreductase); SFQ04499.1 (Predicted oxidoreductase); SFQ28600.1 (Predicted oxidoreductase) -> Aldo-keto reductase, and Polyketide sugar unit biosynthesis
SFN25690.1 (Predicted oxidoreductase); SFN58401.1 (Predicted oxidoreductase); SFO15001.1 (Aldo/keto reductase); SFO19727.1 (Predicted oxidoreductase); SFO79984.1 (Predicted oxidoreductase) -> Aldo-keto reductase
SFO16698.1 (Hypothetical protein); SFO16722.1 (Multicopper oxidase with three cupredoxin domains (includes cell divis); SFO20287.1 (Hypothetical protein); SFO20333.1 (Predicted dioxygenase of extradiol dioxygenase family); SFO20353.1 (Hypothetical protein); SFO20373.1 (TIGR03943 family protein); SFP61757.1 (Hypothetical protein) -> Mixed, incl. Predicted permease, and Multicopper oxidase
SFN56678.1 (Hypothetical protein); SFN56716.1 (Hypothetical protein); SFN56746.1 (Hypothetical protein); SFN56780.1 (Hypothetical protein); SFN56818.1 (Hypothetical protein) -> Mixed, incl. Armadillo-like helical, and Sister chromatid cohesion
SFN05601.1 (Hypothetical protein); SFN18148.1 (Hypothetical protein); SFN96587.1 (Arabinofuranosyltransferase A C terminal); SFN96617.1 (Putative flippase GtrA (transmembrane translocase of bactoprenol-linke); SFO58053.1 (Transcriptional regulator, LacI family); SFO58074.1 (Predicted arabinose efflux permease, MFS family); SFO58094.1 (PPOX class probable F420-dependent enzyme); SFO75046.1 (Pyridoxamine 5'-phosphate oxidase); SFO75067.1 (PPOX class probable F420-dependent enzyme); SFO75085.1 (DNA-binding transcriptional regulator, AcrR family); SFO75106.1 (Alkylhydroperoxidase AhpD family core domain-containing protein); SFO72846.1 (Membrane protein); SFO72870.1 (Protein of unknown function); SFO72891.1 (Putative Holin-X, holin superfamily III); SFO72920.1 (NADP-dependent 3-hydroxy acid dehydrogenase YdfG); vgb (Virginiamycin B lyase); SFO73029.1 (DNA-binding transcriptional regulator, AcrR family); SFO73936.1 (Pyridoxamine 5'-phosphate oxidase); SFP09826.1 (Arginine deiminase); SFP46035.1 (N-Dimethylarginine dimethylaminohydrolase); SFP46066.1 (PucR C-terminal helix-turn-helix domain-containing protein); SFP46133.1 (Protein of unknown function); SFP46160.1 (Hemerythrin HHE cation binding domain-containing protein); SFP97121.1 (Carbamate kinase); SFQ34960.1 (Uncharacterized conserved protein YbgA, DUF1722 family); SFQ35017.1 (B12 binding domain-containing protein); SFQ35045.1 (Deoxyribodipyrimidine photo-lyase); SFQ35071.1 (Uncharacterized conserved protein YbjT, contains NAD(P)-binding and DU) -> Mixed, incl. Vitamin B6 metabolic process, and Arginine metabolic process
SFN05601.1 (Hypothetical protein); SFN18148.1 (Hypothetical protein); SFN96587.1 (Arabinofuranosyltransferase A C terminal); SFN96617.1 (Putative flippase GtrA (transmembrane translocase of bactoprenol-linke); SFO58053.1 (Transcriptional regulator, LacI family); SFO58074.1 (Predicted arabinose efflux permease, MFS family); SFO58094.1 (PPOX class probable F420-dependent enzyme); SFO75046.1 (Pyridoxamine 5'-phosphate oxidase); SFO75067.1 (PPOX class probable F420-dependent enzyme); SFO75085.1 (DNA-binding transcriptional regulator, AcrR family); SFO75106.1 (Alkylhydroperoxidase AhpD family core domain-containing protein); SFO73936.1 (Pyridoxamine 5'-phosphate oxidase); SFP09826.1 (Arginine deiminase); SFP46035.1 (N-Dimethylarginine dimethylaminohydrolase); SFP46066.1 (PucR C-terminal helix-turn-helix domain-containing protein); SFP46133.1 (Protein of unknown function); SFP46160.1 (Hemerythrin HHE cation binding domain-containing protein); SFP97121.1 (Carbamate kinase); SFQ34960.1 (Uncharacterized conserved protein YbgA, DUF1722 family); SFQ35017.1 (B12 binding domain-containing protein); SFQ35045.1 (Deoxyribodipyrimidine photo-lyase); SFQ35071.1 (Uncharacterized conserved protein YbjT, contains NAD(P)-binding and DU) -> Mixed, incl. Vitamin B6 metabolic process, and Hydrolase activity, acting on carbon-nitrogen (but not peptide) bonds, in linear amidines
SFN05601.1 (Hypothetical protein); SFN18148.1 (Hypothetical protein); SFO75046.1 (Pyridoxamine 5'-phosphate oxidase); SFO75067.1 (PPOX class probable F420-dependent enzyme); SFO75085.1 (DNA-binding transcriptional regulator, AcrR family); SFO75106.1 (Alkylhydroperoxidase AhpD family core domain-containing protein); SFO73936.1 (Pyridoxamine 5'-phosphate oxidase); SFP09826.1 (Arginine deiminase); SFP97121.1 (Carbamate kinase); SFQ34960.1 (Uncharacterized conserved protein YbgA, DUF1722 family); SFQ35017.1 (B12 binding domain-containing protein); SFQ35045.1 (Deoxyribodipyrimidine photo-lyase); SFQ35071.1 (Uncharacterized conserved protein YbjT, contains NAD(P)-binding and DU) -> Mixed, incl. Vitamin B6 metabolic process, and Response to UV
SFN05601.1 (Hypothetical protein); SFO75046.1 (Pyridoxamine 5'-phosphate oxidase); SFO75067.1 (PPOX class probable F420-dependent enzyme); SFO75085.1 (DNA-binding transcriptional regulator, AcrR family); SFO75106.1 (Alkylhydroperoxidase AhpD family core domain-containing protein); SFO73936.1 (Pyridoxamine 5'-phosphate oxidase); SFP09826.1 (Arginine deiminase); SFP97121.1 (Carbamate kinase) -> Mixed, incl. Vitamin B6 metabolic process, and Carbamate kinase
SFN18148.1 (Hypothetical protein); SFQ34960.1 (Uncharacterized conserved protein YbgA, DUF1722 family); SFQ35017.1 (B12 binding domain-containing protein); SFQ35045.1 (Deoxyribodipyrimidine photo-lyase); SFQ35071.1 (Uncharacterized conserved protein YbjT, contains NAD(P)-binding and DU) -> Mixed, incl. Response to UV, and Methionine synthase domain
SFN96587.1 (Arabinofuranosyltransferase A C terminal); SFN96617.1 (Putative flippase GtrA (transmembrane translocase of bactoprenol-linke); SFP46035.1 (N-Dimethylarginine dimethylaminohydrolase); SFP46066.1 (PucR C-terminal helix-turn-helix domain-containing protein); SFP46133.1 (Protein of unknown function); SFP46160.1 (Hemerythrin HHE cation binding domain-containing protein) -> Mixed, incl. Dimethylargininase activity, and GtrA-like protein
SFO72846.1 (Membrane protein); SFO72870.1 (Protein of unknown function); SFO72891.1 (Putative Holin-X, holin superfamily III); SFO72920.1 (NADP-dependent 3-hydroxy acid dehydrogenase YdfG); vgb (Virginiamycin B lyase); SFO73029.1 (DNA-binding transcriptional regulator, AcrR family) -> Mixed, incl. Protein of unknown function DUF3618, and Cell inner membrane
SFN32687.1 (DNA-binding transcriptional regulator, IclR family); SFN48998.1 (Mn2+ and Fe2+ transporters of the NRAMP family); SFN49030.1 (Sensor histidine kinase inhibitor, KipI family); SFN49064.1 (Biotin-dependent carboxylase uncharacterized domain-containing protein); SFN49101.1 (Uncharacterized protein YcsI, UPF0317 family); SFN57178.1 (DNA-binding transcriptional regulator, IclR family); SFO17935.1 (DNA-binding transcriptional regulator, IclR family); SFO18386.1 (DNA-binding transcriptional regulator, IclR family); SFO23555.1 (Transcriptional regulator, IclR family); SFO53525.1 (DNA-binding transcriptional regulator, IclR family); SFO57494.1 (DNA-binding transcriptional regulator, IclR family); SFO59775.1 (Transcriptional regulator, IclR family); SFO53299.1 (DNA-binding transcriptional regulator, IclR family); SFO63384.1 (DNA-binding transcriptional regulator, IclR family); SFO75213.1 (Transcriptional regulator, IclR family); SFO85993.1 (Transcriptional regulator, IclR family); SFP05650.1 (Transcriptional regulator, IclR family); SFP23310.1 (DNA-binding transcriptional regulator, IclR family); SFP18588.1 (Transcriptional regulator, IclR family); SFP32224.1 (DNA-binding transcriptional regulator, IclR family); SFP33187.1 (DNA-binding transcriptional regulator, IclR family); SFP37393.1 (Transcriptional regulator); SFP47793.1 (DNA-binding transcriptional regulator, IclR family); SFP49024.1 (DNA-binding transcriptional regulator, IclR family); SFP57250.1 (Phosphoglycerate dehydrogenase); SFP57282.1 (DNA-binding transcriptional regulator, IclR family); SFP57414.1 (Glyoxylase, beta-lactamase superfamily II); SFP61986.1 (Transcriptional regulator); SFP68102.1 (Amino acid transporter); SFP68132.1 (NAD(P)-dependent dehydrogenase, short-chain alcohol dehydrogenase fami); SFP68160.1 (Ser/Thr protein kinase RdoA involved in Cpx stress response, MazF anta); SFP68186.1 (4-aminobutyrate aminotransferase); SFP68219.1 (UPF0271 protein); SFP68243.1 (Urea carboxylase); SFP68265.1 (Biotin-dependent carboxylase uncharacterized domain-containing protein); SFP68296.1 (Acyl-CoA dehydrogenase); SFP68324.1 (Acyl-CoA dehydrogenase); SFP68351.1 (PPOX class probable F420-dependent enzyme); SFP70537.1 (DNA-binding transcriptional regulator, IclR family); SFP70983.1 (Transcriptional regulator); SFP65946.1 (DNA-binding transcriptional regulator, IclR family); SFP86120.1 (Transcriptional regulator, IclR family); SFP86651.1 (DNA-binding transcriptional regulator, IclR family); pxpA (UPF0271 protein); SFQ11609.1 (Sensor histidine kinase inhibitor, KipI family); SFQ11631.1 (Biotin-dependent carboxylase uncharacterized domain-containing protein); SFQ27990.1 (Transcriptional regulator); SFQ28384.1 (DNA-binding transcriptional regulator, IclR family); SFQ28892.1 (DNA-binding transcriptional regulator, IclR family); SFQ32973.1 (DNA-binding transcriptional regulator, IclR family); SFQ43021.1 (DNA-binding transcriptional regulator, IclR family) -> Transcription regulator IclR, C-terminal, and Cyclophilin-like domain superfamily
SFN32687.1 (DNA-binding transcriptional regulator, IclR family); SFN48998.1 (Mn2+ and Fe2+ transporters of the NRAMP family); SFN49030.1 (Sensor histidine kinase inhibitor, KipI family); SFN49064.1 (Biotin-dependent carboxylase uncharacterized domain-containing protein); SFN49101.1 (Uncharacterized protein YcsI, UPF0317 family); SFN57178.1 (DNA-binding transcriptional regulator, IclR family); SFO17935.1 (DNA-binding transcriptional regulator, IclR family); SFO18386.1 (DNA-binding transcriptional regulator, IclR family); SFO53525.1 (DNA-binding transcriptional regulator, IclR family); SFO57494.1 (DNA-binding transcriptional regulator, IclR family); SFO59775.1 (Transcriptional regulator, IclR family); SFO53299.1 (DNA-binding transcriptional regulator, IclR family); SFO63384.1 (DNA-binding transcriptional regulator, IclR family); SFO75213.1 (Transcriptional regulator, IclR family); SFO85993.1 (Transcriptional regulator, IclR family); SFP05650.1 (Transcriptional regulator, IclR family); SFP23310.1 (DNA-binding transcriptional regulator, IclR family); SFP18588.1 (Transcriptional regulator, IclR family); SFP32224.1 (DNA-binding transcriptional regulator, IclR family); SFP33187.1 (DNA-binding transcriptional regulator, IclR family); SFP37393.1 (Transcriptional regulator); SFP47793.1 (DNA-binding transcriptional regulator, IclR family); SFP49024.1 (DNA-binding transcriptional regulator, IclR family); SFP61986.1 (Transcriptional regulator); SFP70537.1 (DNA-binding transcriptional regulator, IclR family); SFP70983.1 (Transcriptional regulator); SFP65946.1 (DNA-binding transcriptional regulator, IclR family); SFP86120.1 (Transcriptional regulator, IclR family); SFP86651.1 (DNA-binding transcriptional regulator, IclR family); pxpA (UPF0271 protein); SFQ11609.1 (Sensor histidine kinase inhibitor, KipI family); SFQ11631.1 (Biotin-dependent carboxylase uncharacterized domain-containing protein); SFQ27990.1 (Transcriptional regulator); SFQ28384.1 (DNA-binding transcriptional regulator, IclR family); SFQ28892.1 (DNA-binding transcriptional regulator, IclR family); SFQ32973.1 (DNA-binding transcriptional regulator, IclR family); SFQ43021.1 (DNA-binding transcriptional regulator, IclR family) -> Transcription regulator IclR, C-terminal
SFN32687.1 (DNA-binding transcriptional regulator, IclR family); SFN57178.1 (DNA-binding transcriptional regulator, IclR family); SFO17935.1 (DNA-binding transcriptional regulator, IclR family); SFO18386.1 (DNA-binding transcriptional regulator, IclR family); SFO53525.1 (DNA-binding transcriptional regulator, IclR family); SFO57494.1 (DNA-binding transcriptional regulator, IclR family); SFO59775.1 (Transcriptional regulator, IclR family); SFO53299.1 (DNA-binding transcriptional regulator, IclR family); SFO63384.1 (DNA-binding transcriptional regulator, IclR family); SFO75213.1 (Transcriptional regulator, IclR family); SFO85993.1 (Transcriptional regulator, IclR family); SFP05650.1 (Transcriptional regulator, IclR family); SFP23310.1 (DNA-binding transcriptional regulator, IclR family); SFP18588.1 (Transcriptional regulator, IclR family); SFP32224.1 (DNA-binding transcriptional regulator, IclR family); SFP33187.1 (DNA-binding transcriptional regulator, IclR family); SFP37393.1 (Transcriptional regulator); SFP47793.1 (DNA-binding transcriptional regulator, IclR family); SFP49024.1 (DNA-binding transcriptional regulator, IclR family); SFP61986.1 (Transcriptional regulator); SFP70537.1 (DNA-binding transcriptional regulator, IclR family); SFP70983.1 (Transcriptional regulator); SFP65946.1 (DNA-binding transcriptional regulator, IclR family); SFP86120.1 (Transcriptional regulator, IclR family); SFP86651.1 (DNA-binding transcriptional regulator, IclR family); SFQ27990.1 (Transcriptional regulator); SFQ28384.1 (DNA-binding transcriptional regulator, IclR family); SFQ28892.1 (DNA-binding transcriptional regulator, IclR family); SFQ32973.1 (DNA-binding transcriptional regulator, IclR family); SFQ43021.1 (DNA-binding transcriptional regulator, IclR family) -> Transcription regulator IclR, C-terminal
SFO17935.1 (DNA-binding transcriptional regulator, IclR family); SFO53525.1 (DNA-binding transcriptional regulator, IclR family); SFO57494.1 (DNA-binding transcriptional regulator, IclR family); SFO59775.1 (Transcriptional regulator, IclR family); SFO53299.1 (DNA-binding transcriptional regulator, IclR family); SFO75213.1 (Transcriptional regulator, IclR family); SFO85993.1 (Transcriptional regulator, IclR family); SFP05650.1 (Transcriptional regulator, IclR family); SFP23310.1 (DNA-binding transcriptional regulator, IclR family); SFP18588.1 (Transcriptional regulator, IclR family); SFP33187.1 (DNA-binding transcriptional regulator, IclR family); SFP37393.1 (Transcriptional regulator); SFP49024.1 (DNA-binding transcriptional regulator, IclR family); SFP61986.1 (Transcriptional regulator); SFP70537.1 (DNA-binding transcriptional regulator, IclR family); SFP70983.1 (Transcriptional regulator); SFP65946.1 (DNA-binding transcriptional regulator, IclR family); SFP86120.1 (Transcriptional regulator, IclR family); SFP86651.1 (DNA-binding transcriptional regulator, IclR family); SFQ27990.1 (Transcriptional regulator); SFQ28384.1 (DNA-binding transcriptional regulator, IclR family); SFQ28892.1 (DNA-binding transcriptional regulator, IclR family); SFQ32973.1 (DNA-binding transcriptional regulator, IclR family) -> Transcription regulator IclR, C-terminal
SFO17935.1 (DNA-binding transcriptional regulator, IclR family); SFO53525.1 (DNA-binding transcriptional regulator, IclR family); SFO57494.1 (DNA-binding transcriptional regulator, IclR family); SFO53299.1 (DNA-binding transcriptional regulator, IclR family); SFP05650.1 (Transcriptional regulator, IclR family); SFP23310.1 (DNA-binding transcriptional regulator, IclR family); SFP18588.1 (Transcriptional regulator, IclR family); SFP33187.1 (DNA-binding transcriptional regulator, IclR family); SFP37393.1 (Transcriptional regulator); SFP49024.1 (DNA-binding transcriptional regulator, IclR family); SFP70537.1 (DNA-binding transcriptional regulator, IclR family); SFP70983.1 (Transcriptional regulator); SFP65946.1 (DNA-binding transcriptional regulator, IclR family); SFP86120.1 (Transcriptional regulator, IclR family); SFP86651.1 (DNA-binding transcriptional regulator, IclR family); SFQ27990.1 (Transcriptional regulator); SFQ28892.1 (DNA-binding transcriptional regulator, IclR family); SFQ32973.1 (DNA-binding transcriptional regulator, IclR family) -> Transcription regulator IclR, C-terminal
SFO53525.1 (DNA-binding transcriptional regulator, IclR family); SFO53299.1 (DNA-binding transcriptional regulator, IclR family); SFP05650.1 (Transcriptional regulator, IclR family); SFP23310.1 (DNA-binding transcriptional regulator, IclR family); SFP33187.1 (DNA-binding transcriptional regulator, IclR family); SFP70537.1 (DNA-binding transcriptional regulator, IclR family); SFP70983.1 (Transcriptional regulator); SFP65946.1 (DNA-binding transcriptional regulator, IclR family); SFP86120.1 (Transcriptional regulator, IclR family); SFP86651.1 (DNA-binding transcriptional regulator, IclR family); SFQ27990.1 (Transcriptional regulator); SFQ28892.1 (DNA-binding transcriptional regulator, IclR family); SFQ32973.1 (DNA-binding transcriptional regulator, IclR family) -> Transcription regulator IclR, C-terminal
SFP05650.1 (Transcriptional regulator, IclR family); SFP33187.1 (DNA-binding transcriptional regulator, IclR family); SFP70983.1 (Transcriptional regulator); SFP86120.1 (Transcriptional regulator, IclR family); SFP86651.1 (DNA-binding transcriptional regulator, IclR family); SFQ27990.1 (Transcriptional regulator); SFQ32973.1 (DNA-binding transcriptional regulator, IclR family) -> Bacterial transcriptional regulator
SFO17935.1 (DNA-binding transcriptional regulator, IclR family); SFO57494.1 (DNA-binding transcriptional regulator, IclR family); SFP18588.1 (Transcriptional regulator, IclR family); SFP37393.1 (Transcriptional regulator); SFP49024.1 (DNA-binding transcriptional regulator, IclR family) -> Helix_turn_helix isocitrate lyase regulation
SFN60086.1 (Long-chain acyl-CoA synthetase); SFN60372.1 (Acyl-CoA dehydrogenase); SFO48282.1 (Acyl-CoA dehydrogenase); SFO48301.1 (Acyl-CoA dehydrogenase); SFP21115.1 (Acyl-CoA synthetase (AMP-forming)/AMP-acid ligase II); SFP18203.1 (Acyl-CoA dehydrogenase) -> Acyl-CoA dehydrogenase, C-terminal domain, and Acyl-CoA dehydrogenase, C-terminal domain
SFN48998.1 (Mn2+ and Fe2+ transporters of the NRAMP family); SFN49030.1 (Sensor histidine kinase inhibitor, KipI family); SFN49064.1 (Biotin-dependent carboxylase uncharacterized domain-containing protein); SFN49101.1 (Uncharacterized protein YcsI, UPF0317 family); pxpA (UPF0271 protein); SFQ11609.1 (Sensor histidine kinase inhibitor, KipI family); SFQ11631.1 (Biotin-dependent carboxylase uncharacterized domain-containing protein) -> Cyclophilin-like domain superfamily, and LamB/YcsF family
SFP68102.1 (Amino acid transporter); SFP68132.1 (NAD(P)-dependent dehydrogenase, short-chain alcohol dehydrogenase fami); SFP68160.1 (Ser/Thr protein kinase RdoA involved in Cpx stress response, MazF anta); SFP68186.1 (4-aminobutyrate aminotransferase); SFP68219.1 (UPF0271 protein); SFP68243.1 (Urea carboxylase); SFP68265.1 (Biotin-dependent carboxylase uncharacterized domain-containing protein); SFP68296.1 (Acyl-CoA dehydrogenase); SFP68324.1 (Acyl-CoA dehydrogenase); SFP68351.1 (PPOX class probable F420-dependent enzyme) -> Mixed, incl. Cyclophilin-like domain superfamily, and LamB/YcsF family
SFP68160.1 (Ser/Thr protein kinase RdoA involved in Cpx stress response, MazF anta); SFP68186.1 (4-aminobutyrate aminotransferase); SFP68219.1 (UPF0271 protein); SFP68243.1 (Urea carboxylase); SFP68265.1 (Biotin-dependent carboxylase uncharacterized domain-containing protein) -> Mixed, incl. LamB/YcsF family, and KipI family
SFN06448.1 (Uncharacterized membrane protein YidH, DUF202 family); SFN06476.1 (Putative membrane protein); SFN06501.1 (MerR HTH family regulatory protein); SFN06528.1 (Beta-glucosidase); SFN06552.1 (DNA-binding transcriptional regulator, IclR family); SFO37313.1 (Protein of unknown function) -> Mixed, incl. Domain of unknown function DUF202, and Glycoside hydrolase, family 3, active site
SFO17005.1 (Betaine-aldehyde dehydrogenase); SFO17034.1 (Hypothetical protein); SFO17058.1 (Phytoene dehydrogenase-related protein); SFO17106.1 (Transcriptional regulator, IclR family); SFO17130.1 (Amino acid transporter); SFO17154.1 (Hypothetical protein) -> Mixed, incl. Amino acid/polyamine transporter I, and Amine oxidase
SFN13545.1 (Imidazolonepropionase); hutI (Imidazolonepropionase); SFO63190.1 (Hypothetical protein); SFO63206.1 (Hypothetical protein); SFO63224.1 (Hypothetical protein); SFO63241.1 (Hypothetical protein); SFO63254.1 (Tat (twin-arginine translocation) pathway signal sequence); SFO63272.1 (Hypothetical protein); SFO63287.1 (Hypothetical protein); SFO63322.1 (Formiminoglutamate deiminase); SFO63337.1 (N-carbamoyl-L-amino-acid hydrolase); hutU (Urocanate hydratase); hutH (Histidine ammonia-lyase); SFO63741.1 (Histidine ammonia-lyase) -> Mixed, incl. Histidine metabolism, and Aromatic amino acid lyase
SFN13545.1 (Imidazolonepropionase); hutI (Imidazolonepropionase); hutU (Urocanate hydratase); hutH (Histidine ammonia-lyase); SFO63741.1 (Histidine ammonia-lyase) -> Histidine metabolism
SFO63206.1 (Hypothetical protein); SFO63224.1 (Hypothetical protein); SFO63241.1 (Hypothetical protein); SFO63254.1 (Tat (twin-arginine translocation) pathway signal sequence); SFO63272.1 (Hypothetical protein); SFO63287.1 (Hypothetical protein) -> Mixed, incl. Twin-arginine translocation pathway, signal sequence, bacterial/archaeal, and Thioredoxin-like superfamily
SFN32345.1 (Imidazolonepropionase); SFN32366.1 (Hypothetical protein); SFN32390.1 (2-polyprenyl-6-methoxyphenol hydroxylase); SFN32416.1 (NIPSNAP protein); SFN32440.1 (SnoaL-like domain-containing protein); SFN32463.1 (Membrane protein DedA, SNARE-associated domain) -> Mixed, incl. NIPSNAP, and SNARE associated Golgi protein
SFN21257.1 (AAA domain (dynein-related subfamily)); SFN21281.1 (Hypothetical protein); SFN21303.1 (Xanthine dehydrogenase accessory factor); SFN21326.1 (Nicotine blue oxidoreductase); SFN21542.1 (Carbon-monoxide dehydrogenase medium subunit); SFN21560.1 (Carbon-monoxide dehydrogenase small subunit); SFN21578.1 (CO or xanthine dehydrogenase, Mo-binding subunit); SFN21617.1 (Hypothetical protein); SFO16779.1 (Xanthine dehydrogenase YagR molybdenum-binding subunit); SFO16808.1 (Xanthine dehydrogenase YagS FAD-binding subunit); SFO16837.1 (Xanthine dehydrogenase YagT iron-sulfur-binding subunit); SFO19700.1 (DNA-binding transcriptional regulator, AcrR family); SFO19747.1 (NADPH2:quinone reductase); SFO19863.1 (Glycine/D-amino acid oxidase); SFO19882.1 (Imidazolonepropionase); SFO19904.1 (Transcriptional regulator, LacI family); SFO48381.1 (XdhC Rossmann domain-containing protein); SFO65694.1 (Xanthine dehydrogenase accessory factor); SFO65708.1 (Carbon monoxide dehydrogenase, large subunit apoprotein); SFO65723.1 (Carbon-monoxide dehydrogenase small subunit); SFO65741.1 (Carbon-monoxide dehydrogenase medium subunit); SFO64035.1 (Hypothetical protein); alc (Allantoicase); SFO64065.1 (Allantoinase); SFO64081.1 (Hydroxypyruvate isomerase); SFO64096.1 (Xanthine dehydrogenase D subunit); SFO64110.1 (Cytosine/adenosine deaminase); SFO64127.1 (Carbon-monoxide dehydrogenase small subunit); SFO64143.1 (CO or xanthine dehydrogenase, FAD-binding subunit); SFO64162.1 (Urate oxidase); SFO64180.1 (5-hydroxyisourate hydrolase); SFO64193.1 (2-oxo-4-hydroxy-4-carboxy-5-ureidoimidazoline decarboxylase); SFO64208.1 (PucR C-terminal helix-turn-helix domain-containing protein); SFP20248.1 (DNA-binding transcriptional regulator, PucR family); SFP20271.1 (Uncharacterized conserved protein YurZ, alkylhydroperoxidase/carboxymu); SFP20310.1 (Flavin-dependent oxidoreductase, luciferase family (includes alkanesul); SFP20333.1 (Cytosine/adenosine deaminase); SFP20357.1 (Cytosine/adenosine deaminase); SFP20407.1 (acetoacetyl-CoA synthetase); SFP20435.1 (Cupin domain-containing protein); SFP20459.1 (Flavin reductase ActVB); SFP20485.1 (DNA-binding transcriptional regulator, PadR family); SFP20516.1 (Putative drug exporter of the RND superfamily); SFP34852.1 (Carbon-monoxide dehydrogenase small subunit); SFP34895.1 (CO or xanthine dehydrogenase, Mo-binding subunit); SFP47355.1 (Xanthine dehydrogenase YagT iron-sulfur-binding subunit); SFP47387.1 (Xanthine dehydrogenase YagS FAD-binding subunit); SFP47425.1 (Xanthine dehydrogenase, molybdenum binding subunit apoprotein); SFP57321.1 (Xanthine dehydrogenase YagT iron-sulfur-binding subunit); SFP57348.1 (Xanthine dehydrogenase YagS FAD-binding subunit); SFP57380.1 (Xanthine dehydrogenase, molybdenum binding subunit apoprotein); SFP76679.1 (Carbon-monoxide dehydrogenase small subunit); SFP76711.1 (Carbon-monoxide dehydrogenase large subunit); SFP76741.1 (Carbon-monoxide dehydrogenase medium subunit); SFP76774.1 (Carbon monoxide dehydrogenase subunit G); SFQ25144.1 (Short-chain dehydrogenase); SFQ25188.1 (Cytosine/adenosine deaminase); SFQ25208.1 (Kynurenine formamidase); SFQ25258.1 (DNA-binding transcriptional regulator, AcrR family); SFQ28292.1 (Cytosine/adenosine deaminase) -> Mixed, incl. [2Fe-2S]-binding, and Aldehyde oxidase/xanthine dehydrogenase
